A KEGG organism pathway
Organism: Burkholderia pseudomallei 1710b (Prokaryotes > Bacteria > Betaproteobacteria > Burkholderia)
The steps and any description are KEGG's general ones. This genome's genes are matched to them by orthology.

## Genes
htpG (BURPS1710b_1318): chaperone protein [K04079]
BURPS1710b_0968: tRNA-Met [K14230]
BURPS1710b_1982: tRNA-Met [K14230]
BURPS1710b_2752: tRNA-Met [K14230]
BURPS1710b_A0832: tRNA-Met [K14230]
dnaK (BURPS1710b_3322): chaperone protein DnaK [K04043]
groL (BURPS1710b_3175): chaperonin GroEL [K04077; EC 5.6.1.7]
groL (BURPS1710b_A2030): chaperonin GroEL [K04077; EC 5.6.1.7]
BURPS1710b_0886: ChaC-like protein family [K07232; EC 4.3.2.7]

This pathway is Integrated stress response (ISR) signaling pathway - Burkholderia pseudomallei 1710b.
KEGG pathway bpm04156
Class: Cellular Processes > Cell growth and death
